Clusters of the STRING functional association network
Organism: Oryza punctata

Mixed, incl. BAH domain, and Uncharacterized membrane protein At1g16860-like: A0A0E0KCM9, A0A0E0KTD2, A0A0E0LN45, A0A0E0M304, A0A0E0M4U2
Mixed, incl. Protein WVD2-like 5/6, and Protein of unknown function DUF716: A0A0E0L1G8, A0A0E0L9U1, A0A0E0LF12, A0A0E0M7M7, A0A0E0MGH0
Mixed, incl. Molecular chaperone regulator BAG, and Protein WUSCHEL-like: A0A0E0KKH6, A0A0E0KM76, A0A0E0KXU2, A0A0E0L554, A0A0E0M3K6
Mixed, incl. Endosulphine, and Anaerobic respiration: A0A0E0JGD7, A0A0E0JRS9, A0A0E0KKZ3, A0A0E0LBC2, A0A0E0LFT1, A0A0E0MF27
Mixed, incl. Zinc finger, C3HC4 type (RING finger), and Protein of unknown function DUF594: A0A0E0KN24, A0A0E0L7S9, A0A0E0LI82, A0A0E0M383, A0A0E0M4U1
Mixed, incl. T-complex 11, and Domain in TBC and LysM domain containing proteins: A0A0E0KCC5, A0A0E0KHI8, A0A0E0KQX8, A0A0E0KWD6, A0A0E0L1F4
Mixed, incl. Protein WUSCHEL-like, and Glycosyltransferase 61: A0A0E0JDE1, A0A0E0JKJ3, A0A0E0JQV0, A0A0E0JRE8, A0A0E0JSJ0, A0A0E0KII8, A0A0E0KSI0, A0A0E0LAX4
Mostly uncharacterized, incl. Protein of unknown function (DUF1644), and Root cap: A0A0E0JHY1, A0A0E0JLU9, A0A0E0JZJ4, A0A0E0KAD6, A0A0E0KIU2, A0A0E0KKN6, A0A0E0KME3, A0A0E0KQK1, A0A0E0L7V7, A0A0E0LDS6, A0A0E0M9F1, A0A0E0MJN2, A0A0E0ML94
Mixed, incl. Protein of unknown function (DUF1644), and Root cap: A0A0E0JZJ4, A0A0E0KKN6, A0A0E0KME3, A0A0E0LDS6, A0A0E0MJN2
Domain of unknown function DUF4050, and WAT1-related protein: A0A0E0JFF1, A0A0E0KQJ8, A0A0E0KRD4, A0A0E0LKJ0, A0A0E0M3Z6
Mixed, incl. Glycosyltransferase 34, and Ornithine transport: A0A0E0JFT4, A0A0E0K0L0, A0A0E0K4M7, A0A0E0K4T3, A0A0E0KAU1, A0A0E0KCR1, A0A0E0KCR3, A0A0E0LAC4, A0A0E0LK23, A0A0E0LLU0, A0A0E0LQX5, A0A0E0MB32, A0A0E0MB33, A0A0E0MG70, A0A0E0MKT1
Mixed, incl. Phosphomannomutase activity, and o-succinylbenzoate-CoA ligase activity: A0A0E0KCR3, A0A0E0LK23, A0A0E0LQX5, A0A0E0MB33, A0A0E0MG70
Mixed, incl. Thaumatin family, and MCAfunc domain: A0A0E0JDB6, A0A0E0LDS1, A0A0E0LM32, A0A0E0LRN4, A0A0E0MI11
Mixed, incl. Glycosyltransferase 34, and O-acetyltransferase activity: A0A0E0K4T3, A0A0E0KAU1, A0A0E0KCR1, A0A0E0LAC4, A0A0E0LLU0, A0A0E0MKT1
Mixed, incl. Glycosyl transferase, family 31, and Beta-glucuronosyltransferase GlcAT14A/B/C: A0A0E0JDG5, A0A0E0JHX1, A0A0E0JPA0, A0A0E0JRA6, A0A0E0JTQ7, A0A0E0JUQ3, A0A0E0JZJ2, A0A0E0K1D1, A0A0E0K1I2, A0A0E0K3M8, A0A0E0K618, A0A0E0K851, A0A0E0K855, A0A0E0K8P3, A0A0E0K8P7, A0A0E0KB94, A0A0E0KBT8, A0A0E0KBT9, A0A0E0KBZ6, A0A0E0KFS1, A0A0E0KGY0, A0A0E0KHN6, A0A0E0KHP7, A0A0E0KKC9, A0A0E0KKD3, A0A0E0KNT0, A0A0E0KSK2, A0A0E0KUA6, A0A0E0KWC5, A0A0E0KYL3, A0A0E0L4L5, A0A0E0L5F3, A0A0E0L8I2, A0A0E0L8V3, A0A0E0L9M2, A0A0E0LG48, A0A0E0LI57, A0A0E0LI61, A0A0E0LMC3, A0A0E0LQN6, A0A0E0LQX8, A0A0E0LR15, A0A0E0LR53, A0A0E0LUJ2, A0A0E0LVV1, A0A0E0LWL8, A0A0E0M0M9, A0A0E0M1J8, A0A0E0M1J9, A0A0E0M1K0, A0A0E0M1K1, A0A0E0M1X5, A0A0E0M7Z4, A0A0E0M9R3, A0A0E0MA47, A0A0E0MGH5, A0A0E0MJP2, A0A0E0MPK1, A0A0E0MQ42
Mixed, incl. Glycosyl transferase, family 31, and Beta-glucuronosyltransferase GlcAT14A/B/C: A0A0E0JDG5, A0A0E0JHX1, A0A0E0JPA0, A0A0E0JRA6, A0A0E0JTQ7, A0A0E0JUQ3, A0A0E0K1D1, A0A0E0K1I2, A0A0E0K3M8, A0A0E0K851, A0A0E0K855, A0A0E0K8P3, A0A0E0K8P7, A0A0E0KBT8, A0A0E0KBT9, A0A0E0KBZ6, A0A0E0KFS1, A0A0E0KGY0, A0A0E0KHN6, A0A0E0KHP7, A0A0E0KKC9, A0A0E0KKD3, A0A0E0KNT0, A0A0E0KSK2, A0A0E0KUA6, A0A0E0KYL3, A0A0E0L4L5, A0A0E0L8I2, A0A0E0L8V3, A0A0E0L9M2, A0A0E0LG48, A0A0E0LI57, A0A0E0LI61, A0A0E0LMC3, A0A0E0LQN6, A0A0E0LQX8, A0A0E0LR15, A0A0E0LR53, A0A0E0LUJ2, A0A0E0LVV1, A0A0E0LWL8, A0A0E0M0M9, A0A0E0M1J8, A0A0E0M1J9, A0A0E0M1K0, A0A0E0M1K1, A0A0E0M1X5, A0A0E0M7Z4, A0A0E0M9R3, A0A0E0MA47, A0A0E0MGH5, A0A0E0MJP2, A0A0E0MPK1, A0A0E0MQ42
Glycosyl transferase, family 31, and Beta-glucuronosyltransferase GlcAT14A/B/C: A0A0E0JDG5, A0A0E0JHX1, A0A0E0JPA0, A0A0E0JRA6, A0A0E0JUQ3, A0A0E0K1D1, A0A0E0K1I2, A0A0E0K3M8, A0A0E0K8P7, A0A0E0KBT9, A0A0E0KBZ6, A0A0E0KFS1, A0A0E0KGY0, A0A0E0KHN6, A0A0E0KHP7, A0A0E0KKC9, A0A0E0KKD3, A0A0E0KNT0, A0A0E0KSK2, A0A0E0KUA6, A0A0E0KYL3, A0A0E0L4L5, A0A0E0L8I2, A0A0E0L8V3, A0A0E0L9M2, A0A0E0LI57, A0A0E0LI61, A0A0E0LMC3, A0A0E0LQN6, A0A0E0LQX8, A0A0E0LR15, A0A0E0LR53, A0A0E0LUJ2, A0A0E0LVV1, A0A0E0LWL8, A0A0E0M0M9, A0A0E0M1J8, A0A0E0M1J9, A0A0E0M1K0, A0A0E0M1K1, A0A0E0M1X5, A0A0E0M9R3, A0A0E0MGH5, A0A0E0MJP2, A0A0E0MPK1, A0A0E0MQ42
Glycosyl transferase, family 31, and Beta-glucuronosyltransferase GlcAT14A/B/C: A0A0E0JDG5, A0A0E0JHX1, A0A0E0JPA0, A0A0E0JRA6, A0A0E0JUQ3, A0A0E0K1D1, A0A0E0K1I2, A0A0E0K3M8, A0A0E0K8P7, A0A0E0KBT9, A0A0E0KBZ6, A0A0E0KFS1, A0A0E0KGY0, A0A0E0KHN6, A0A0E0KHP7, A0A0E0KKC9, A0A0E0KKD3, A0A0E0KSK2, A0A0E0KUA6, A0A0E0KYL3, A0A0E0L4L5, A0A0E0L8I2, A0A0E0L8V3, A0A0E0L9M2, A0A0E0LI57, A0A0E0LI61, A0A0E0LQN6, A0A0E0LQX8, A0A0E0LR15, A0A0E0LR53, A0A0E0LUJ2, A0A0E0LVV1, A0A0E0LWL8, A0A0E0M1J8, A0A0E0M1K1, A0A0E0M1X5, A0A0E0M9R3, A0A0E0MGH5, A0A0E0MJP2, A0A0E0MPK1, A0A0E0MQ42
Glycosyl transferase, family 31, and GT29-like superfamiliy: A0A0E0JHX1, A0A0E0JRA6, A0A0E0JUQ3, A0A0E0K1D1, A0A0E0K1I2, A0A0E0K3M8, A0A0E0KBT9, A0A0E0KBZ6, A0A0E0KGY0, A0A0E0KHN6, A0A0E0KHP7, A0A0E0KKC9, A0A0E0KKD3, A0A0E0KSK2, A0A0E0L4L5, A0A0E0L8I2, A0A0E0L9M2, A0A0E0LI57, A0A0E0LQN6, A0A0E0LQX8, A0A0E0LR53, A0A0E0LUJ2, A0A0E0LVV1, A0A0E0LWL8, A0A0E0M1X5, A0A0E0MGH5, A0A0E0MJP2, A0A0E0MPK1, A0A0E0MQ42
Mixed, incl. Galectin, carbohydrate recognition domain, and GT29-like superfamiliy: A0A0E0JHX1, A0A0E0JRA6, A0A0E0JUQ3, A0A0E0K1D1, A0A0E0K1I2, A0A0E0K3M8, A0A0E0KBT9, A0A0E0KBZ6, A0A0E0KGY0, A0A0E0KHN6, A0A0E0KKC9, A0A0E0KSK2, A0A0E0L4L5, A0A0E0L8I2, A0A0E0L9M2, A0A0E0LI57, A0A0E0LQN6, A0A0E0LQX8, A0A0E0LVV1, A0A0E0LWL8, A0A0E0MGH5, A0A0E0MJP2, A0A0E0MPK1, A0A0E0MQ42
Mixed, incl. GT29-like superfamiliy, and Proteoglycan metabolic process: A0A0E0JHX1, A0A0E0JRA6, A0A0E0JUQ3, A0A0E0K1D1, A0A0E0K3M8, A0A0E0KBT9, A0A0E0KBZ6, A0A0E0KGY0, A0A0E0KHN6, A0A0E0KSK2, A0A0E0L4L5, A0A0E0L8I2, A0A0E0LI57, A0A0E0LQN6, A0A0E0LQX8, A0A0E0MGH5, A0A0E0MJP2, A0A0E0MPK1, A0A0E0MQ42
GT29-like superfamiliy, and Proteoglycan metabolic process: A0A0E0JHX1, A0A0E0JRA6, A0A0E0JUQ3, A0A0E0K1D1, A0A0E0KBZ6, A0A0E0KSK2, A0A0E0L4L5, A0A0E0L8I2, A0A0E0LQN6, A0A0E0LQX8, A0A0E0MPK1
Mixed, incl. Galectin, and GT29-like superfamiliy: A0A0E0JHX1, A0A0E0KBZ6, A0A0E0KSK2, A0A0E0LQN6, A0A0E0MPK1
GT29-like superfamiliy, and RNA glycosylase activity: A0A0E0KBT9, A0A0E0KGY0, A0A0E0MGH5, A0A0E0MJP2, A0A0E0MQ42
Galectin, carbohydrate recognition domain, and Lewis blood group biosynthesis: A0A0E0K1I2, A0A0E0KKC9, A0A0E0L9M2, A0A0E0LVV1, A0A0E0LWL8
Protein of unknown function DUF604, and Beta-glucuronosyltransferase GlcAT14A/B/C: A0A0E0JDG5, A0A0E0K8P7, A0A0E0KUA6, A0A0E0KYL3, A0A0E0L8V3, A0A0E0LR15, A0A0E0M1J8, A0A0E0M1K1, A0A0E0M9R3
Mixed, incl. Cortical actin cytoskeleton, and PGG domain: A0A0E0JUC4, A0A0E0K3B1, A0A0E0K691, A0A0E0K695, A0A0E0KE89, A0A0E0KED9, A0A0E0KJJ6, A0A0E0KK62, A0A0E0KKP8, A0A0E0KRD5, A0A0E0KY43, A0A0E0L458, A0A0E0L4W2, A0A0E0L7K5, A0A0E0L8P8, A0A0E0LAA7, A0A0E0LAL4, A0A0E0LF31, A0A0E0LKP0, A0A0E0LLR9, A0A0E0LT93, A0A0E0M472, A0A0E0M4L2, A0A0E0MD74, A0A0E0MDY6, A0A0E0MPV9
Mixed, incl. Cortical actin cytoskeleton, and PGG domain: A0A0E0JUC4, A0A0E0K691, A0A0E0K695, A0A0E0KED9, A0A0E0KJJ6, A0A0E0KK62, A0A0E0KKP8, A0A0E0KRD5, A0A0E0KY43, A0A0E0L4W2, A0A0E0L7K5, A0A0E0L8P8, A0A0E0LAA7, A0A0E0LAL4, A0A0E0LKP0, A0A0E0LT93, A0A0E0MD74, A0A0E0MDY6, A0A0E0MPV9
Protein of unknown function DUF604, and Polygalacturonase activity: A0A0E0JTQ7, A0A0E0K851, A0A0E0K855, A0A0E0KBT8, A0A0E0LG48, A0A0E0MA47
Mostly uncharacterized, incl. Transcription initiation from RNA polymerase III promoter, and WHIM1 domain: A0A0E0JD34, A0A0E0JD63, A0A0E0JEV9, A0A0E0JJN1, A0A0E0JM90, A0A0E0JMY3, A0A0E0JRI5, A0A0E0JRV5, A0A0E0JS65, A0A0E0JU31, A0A0E0JWP4, A0A0E0JYW6, A0A0E0JZG4, A0A0E0K2Q1, A0A0E0K436, A0A0E0K5W6, A0A0E0KB40, A0A0E0KDN7, A0A0E0KGH0, A0A0E0KIY8, A0A0E0KJ24, A0A0E0KS26, A0A0E0KXE4, A0A0E0L0G3, A0A0E0L1C3, A0A0E0L5Q7, A0A0E0L5X7, A0A0E0L6U1, A0A0E0L8Z8, A0A0E0L939, A0A0E0LK91, A0A0E0LPU0, A0A0E0LQW8, A0A0E0LWU6, A0A0E0LY25, A0A0E0LY54, A0A0E0LZH6, A0A0E0M4R3, A0A0E0M6E5, A0A0E0M7G4
Mixed, incl. Transcription initiation from RNA polymerase III promoter, and WHIM1 domain: A0A0E0JD63, A0A0E0JEV9, A0A0E0JJN1, A0A0E0JM90, A0A0E0JMY3, A0A0E0JRI5, A0A0E0JRV5, A0A0E0JS65, A0A0E0JU31, A0A0E0JWP4, A0A0E0JYW6, A0A0E0JZG4, A0A0E0K2Q1, A0A0E0K5W6, A0A0E0KB40, A0A0E0KDN7, A0A0E0KGH0, A0A0E0KJ24, A0A0E0KXE4, A0A0E0L0G3, A0A0E0L1C3, A0A0E0L5Q7, A0A0E0L5X7, A0A0E0L6U1, A0A0E0L939, A0A0E0LPU0, A0A0E0LQW8, A0A0E0LWU6, A0A0E0LY25, A0A0E0LZH6, A0A0E0M4R3, A0A0E0M7G4
Mixed, incl. Cortical actin cytoskeleton, and Enoyl-CoA hydratase/isomerase: A0A0E0K691, A0A0E0K695, A0A0E0KED9, A0A0E0KK62, A0A0E0KKP8, A0A0E0KY43, A0A0E0L4W2, A0A0E0L8P8, A0A0E0LAL4, A0A0E0LKP0, A0A0E0LT93, A0A0E0MD74, A0A0E0MDY6
Mixed, incl. Transcription initiation from RNA polymerase III promoter, and WHIM1 domain: A0A0E0JEV9, A0A0E0JM90, A0A0E0JMY3, A0A0E0JRV5, A0A0E0JU31, A0A0E0JWP4, A0A0E0JYW6, A0A0E0JZG4, A0A0E0K2Q1, A0A0E0KDN7, A0A0E0KJ24, A0A0E0L1C3, A0A0E0L5Q7, A0A0E0L5X7, A0A0E0L6U1, A0A0E0L939, A0A0E0LPU0, A0A0E0LWU6, A0A0E0LZH6
Mixed, incl. WHIM1 domain, and Tudor domain: A0A0E0JEV9, A0A0E0JM90, A0A0E0JU31, A0A0E0JWP4, A0A0E0JYW6, A0A0E0L1C3, A0A0E0L5Q7, A0A0E0L6U1, A0A0E0L939, A0A0E0LWU6, A0A0E0LZH6
ASXL, HARE-HTH domain, and FY-rich, N-terminal: A0A0E0JM90, A0A0E0JWP4, A0A0E0L5Q7, A0A0E0L939, A0A0E0LWU6
Mixed, incl. Cortical actin cytoskeleton, and Actin filament bundle assembly: A0A0E0K691, A0A0E0K695, A0A0E0KKP8, A0A0E0KY43, A0A0E0L8P8, A0A0E0LKP0, A0A0E0LT93, A0A0E0MD74
Transcription facto Tfc3-like, and Regulation of spindle organization: A0A0E0JMY3, A0A0E0JZG4, A0A0E0K2Q1, A0A0E0KDN7, A0A0E0KJ24, A0A0E0L5X7
Mixed, incl. Mediator complex subunit 15, KIX domain, and Protein of unknown function DUF639: A0A0E0JD63, A0A0E0JJN1, A0A0E0JRI5, A0A0E0K5W6, A0A0E0KXE4, A0A0E0LQW8, A0A0E0LY25
Mixed, incl. Transforming growth factor beta regulator 1, and ERG2/sigma1 receptor-like: A0A0E0JD34, A0A0E0K436, A0A0E0KIY8, A0A0E0KS26, A0A0E0L8Z8, A0A0E0LK91, A0A0E0LY54, A0A0E0M6E5
Mixed, incl. Spindle microtubule, and Dynamin central region: A0A0E0JF18, A0A0E0JGR9, A0A0E0JML9, A0A0E0JT51, A0A0E0JVF0, A0A0E0JWS4, A0A0E0K521, A0A0E0KAS7, A0A0E0KBZ3, A0A0E0KFB0, A0A0E0KGV4, A0A0E0KI56, A0A0E0KJX2, A0A0E0KTG4, A0A0E0L2W4, A0A0E0L9Y4, A0A0E0LDI9, A0A0E0LSA7, A0A0E0M0T1, A0A0E0M3F7, A0A0E0M4Y6, A0A0E0M7S6, A0A0E0MAT1, A0A0E0MBG9
